Fatty acid degradation - Leuconostoc citreum
KEGG pathway lci00071
Organism: Leuconostoc citreum (Prokaryotes > Bacteria > Bacilli > Leuconostoc)
Genes are placed on KEGG's reference pathway by orthology. The organism may not use every step.
Class: Metabolism > Lipid metabolism

## Reactions
* 3-Oxohexanoyl-CoA <=> Butanoyl-CoA + Acetyl-CoA. Acetyl-CoA + Butanoyl-CoA <=> CoA + 3-Oxohexanoyl-CoA (R01177, EC 2.3.1.9). Catalysed by acetyl-CoA C-acetyltransferase: fadA (LCK_01703).
* Acetoacetyl-CoA <=> Acetyl-CoA. 2 Acetyl-CoA <=> CoA + Acetoacetyl-CoA (R00238, EC 2.3.1.9). Catalysed by acetyl-CoA C-acetyltransferase: fadA.
* Hexadecanoic acid <=> Palmitoyl-CoA. ATP + Hexadecanoic acid + CoA <=> AMP + Palmitoyl-CoA + Diphosphate (R01280, EC 6.2.1.3). Catalysed by long-chain-fatty-acid---CoA ligase: LCK_01704.
* Primary alcohol <=> Aldehyde. Primary alcohol + NAD+ <=> Aldehyde + NADH + H+ (R00623, EC 1.1.1.1). Catalysed by acetaldehyde dehydrogenase / alcohol dehydrogenase: adhE (LCK_00119); alcohol dehydrogenase, propanol-preferring: adhA (LCK_00162).

## Modules complete in this genome
* beta-Oxidation, acyl-CoA synthesis (M00086)
